One subsystem of EMBL GEMs Celeribacter neptunius DSM 26471, a genome-scale metabolic model of Celeribacter neptunius DSM 26471: 3 reactions and 3 genes.
The model file names no subsystems; reactions are grouped by the subsystem or pathway that their identifiers have in BiGG, VMH, KEGG or MetaCyc, so a group may be only a fragment of its pathway.

1. HSDx, EC 1.1.1.3
   L-Homoserine + NAD+ ⇌ L-Aspartate 4-semialdehyde + H+ + NADH  (cytosol)
   Genes: WP_090055482.1

2. L-allo-Threonine Aldolase, EC 4.1.2.5
   L-Allo-threonine → Acetaldehyde + Glycine  (cytosol)
   Genes: WP_090062052.1 or WP_090062123.1

3. Threonine aldolase, EC 4.1.2.5
   L-Threonine → Acetaldehyde + Glycine  (cytosol)
   Genes: WP_090062052.1 or WP_090062123.1

Genes: WP_090055482.1, WP_090062052.1, WP_090062123.1

Subsystem: Glycine, serine, alanine, and threonine metabolism